Selenocysteinyl-tRNA(Sec) biosynthesis in Streptomyces sparsogenes DSM 40356

Class: Aminoacyl-tRNA biosynthesis. Proteins placed by automatic annotation (unreviewed entries).

Sub-pathway: L-seryl-tRNA(Sec) from L-serine and tRNA(Sec)
Step 1 of 1: serine--tRNA ligase (EC 6.1.1.11). Genes: serS (SPAR_14491, A0A1R1SKF6)
  tRNA(Ser) + L-serine + ATP = L-seryl-tRNA(Ser) + AMP + diphosphate + H(+) [RHEA:12292]
  tRNA(Sec) + L-serine + ATP = L-seryl-tRNA(Sec) + AMP + diphosphate + H(+) [RHEA:42580]
